Lipid metabolism > fatty acid biosynthesis > mitochondrial fatty acid synthase (mtFAS) system > enoyl-ACP reductase (mtER)
Sorghum bicolor, MapMan bin assignment (PLAZA 5.0)

Identifier: 5.1.5.7
Parent bin: Lipid metabolism > fatty acid biosynthesis > mitochondrial fatty acid synthase (mtFAS) system

Genes assigned to this bin (1):
- LOC8086052 (enoyl-[acyl-carrier-protein] reductase, mitochondrial)
